Organism: Panicum hallii
Source: MapMan bin assignment (PLAZA 5.0)

Substrate adaptor of SCF E3 ubiquitin ligase complex (3):
Pahal.1G036500, Pahal.4G032500, Pahal.8G203300

Regulator protein (1):
Pahal.5G499300

MapMan bin: External stimuli response > light > UV-A/blue light > zeitlupe-mediated photoperception
Identifier: 26.1.2.3
Parent bin: External stimuli response > light > UV-A/blue light
Child terms with annotated genes: External stimuli response > light > UV-A/blue light > zeitlupe-mediated photoperception > substrate adaptor of SCF E3 ubiquitin ligase complex (ADO) (3); External stimuli response > light > UV-A/blue light > zeitlupe-mediated photoperception > regulator protein (GIGANTEA) (1)
